L-leucine biosynthesis in Streptomyces lydicamycinicus

Class: Amino-acid biosynthesis. Proteins placed by automatic annotation (unreviewed entries).

Sub-pathway: L-leucine from 3-methyl-2-oxobutanoate
Step 1 of 4: 2-isopropylmalate synthase (EC 2.3.3.13). Genes: leuA (TPA0598_04_04570, A0A0P4R8B8)
  3-methyl-2-oxobutanoate + acetyl-CoA + H2O = (2S)-2-isopropylmalate + CoA + H(+) [RHEA:21524]
Step 2 of 4: 3-isopropylmalate dehydratase (EC 4.2.1.33). Genes: leuC (TPA0598_01_09830, A0A0P4R186), leuD (TPA0598_01_09840, A0A0P4R2A9)
  (2R,3S)-3-isopropylmalate = (2S)-2-isopropylmalate [RHEA:32287]
Step 3 of 4: 3-isopropylmalate dehydrogenase (EC 1.1.1.85). Genes: leuB (TPA0598_01_09530, A0A0P4R181)
  (2R,3S)-3-isopropylmalate + NAD(+) = 4-methyl-2-oxopentanoate + CO2 + NADH [RHEA:32271]
Step 4 of 4: branched-chain-amino-acid transaminase (EC 2.6.1.42). Genes: ilvE (TPA0598_01_09540, A0A0P4R1L8)
  L-valine + 2-oxoglutarate = 3-methyl-2-oxobutanoate + L-glutamate [RHEA:24813]
  L-isoleucine + 2-oxoglutarate = (S)-3-methyl-2-oxopentanoate + L-glutamate [RHEA:24801]
  L-leucine + 2-oxoglutarate = 4-methyl-2-oxopentanoate + L-glutamate [RHEA:18321]
